MapMan bin: RNA processing > organelle machinery > pre-mRNA splicing > plastidial RNA splicing > group-II intron splicing > splicing factor (THA8)
Species: Tripterygium wilfordii
Database: MapMan bin assignment (PLAZA 5.0)
Identifier: 16.11.4.1.1.7
Parent bin: RNA processing > organelle machinery > pre-mRNA splicing > plastidial RNA splicing > group-II intron splicing

Genes assigned to this bin (1):
- TWI56G1405
